Organism: Pterulicium gracile. Proteins placed by automatic annotation (unreviewed entries).

Sub-pathway: S-adenosyl-L-methionine from L-methionine
Step 1 of 1: methionine adenosyltransferase (EC 2.5.1.6). Genes: BDV98DRAFT_565045 (A0A5C3QQW5)
  L-methionine + ATP + H2O = S-adenosyl-L-methionine + phosphate + diphosphate [RHEA:21080]

Not placed at a step:
Other members. Genes: BDV98DRAFT_562642 (A0A5C3QVX5)

Pathway: S-adenosyl-L-methionine biosynthesis (amino-acid biosynthesis) in Pterulicium gracile.
